One subsystem of 2025493.29 (emmamglass/ProbioticsAndWomensHealth), a genome-scale metabolic model of Blautia hominis: 8 reactions and 15 genes.
The model file names no subsystems; reactions are grouped by the subsystem or pathway that their identifiers have in BiGG, VMH, KEGG or MetaCyc, so a group may be only a fragment of its pathway.
Gene identifiers with a prefix, such as csep:CP523_09405, appear to be sequence matches in KEGG and can belong to other species.

1. 5-amino-6-(5-phosphoribitylamino)uracil phosphatase, EC 3.1.3.-, 3.1.3.104
   5-Amino-6--5-phosphoribitylaminouracil + H2O => 4--1-D-Ribitylamino-5-aminouracil + Phosphate  (cytosol)
   Genes: csep:CP523_09405 or vig:BKP57_09155 or jpo:G7058_09715 or erm:EYR00_04730 or lbw:C3V36_08805 or ptl:AOT13_15145 or pchi:PC41400_25605 or bthv:CQJ30_07105 or bco:Bcell_4192

2. GTP 7,8-8,9-dihydrolase (diphosphate-forming), EC 3.5.4.25
   3 H2O + GTP => 2,5-Diamino-6-(5'-phosphoribosylamino)-4-pyrimidineone + PPi + Formate + 3 H+  (cytosol)
   Genes: sgv:B1H19_31135

3. 2,5-Diamino-6-(5-Phospho-D-Ribitylamino)Pyrimidin-4(3H)-One:Nad+ 1'-Oxidoreductase, EC 1.1.1.302
   NADH + H+ + 2,5-Diamino-6-(5'-phosphoribosylamino)-4-pyrimidineone <=> 2,5-diamino-6-ribitylamino-4(3H)-pyrimidinone 5'-phosphate + NAD  (cytosol)
   Genes: fai:FAD_1195

4. 2,5-Diamino-6-(5-Phospho-D-Ribitylamino)Pyrimidin-4(3H)-One:Nadp+ 1'-Oxidoreductase, EC 1.1.1.302
   NADPH + H+ + 2,5-Diamino-6-(5'-phosphoribosylamino)-4-pyrimidineone <=> NADP + 2,5-diamino-6-ribitylamino-4(3H)-pyrimidinone 5'-phosphate  (cytosol)
   Genes: fai:FAD_1195

5. Hydroquinone:oxygen oxidoreductase, EC 1.14.18.1
   O2 + 2 Quinol => 2 Chinone + 2 H2O  (cytosol)
   Genes: mdx:BTO20_18015

6. ATP:riboflavin 5'-phosphotransferase, EC 2.7.1.26
   Riboflavin + ATP <=> FMN + ADP  (cytosol)
   Genes: fpla:A4U99_08190 or sbr:SY1_23010 or byl:A4V09_11640

7. ATP:FMN adenylyltransferase, EC 2.7.7.2
   ATP + FMN => FAD + PPi  (cytosol)
   Genes: fpla:A4U99_08190 or sbr:SY1_23010 or byl:A4V09_11640

8. Fmn Hydrolase, EC 3.1.3.-, 3.1.3.102, 3.1.3.2
   H2O + FMN => Phosphate + H+ + Riboflavin  (cytosol)
   Genes: jpo:G7058_09715 or erm:EYR00_04730

Genes: csep:CP523_09405, vig:BKP57_09155, jpo:G7058_09715, erm:EYR00_04730, lbw:C3V36_08805, ptl:AOT13_15145, pchi:PC41400_25605, bthv:CQJ30_07105, bco:Bcell_4192, fpla:A4U99_08190, sbr:SY1_23010, byl:A4V09_11640, sgv:B1H19_31135, mdx:BTO20_18015, fai:FAD_1195

Subsystem: Riboflavin metabolism